# Brast03G309300 targets

Organism: Brachypodium stacei
Source: PlantRegMap
Method: promoter motif matches that lie in conserved elements or pass the FunTFBS conservation filter

Targets with a functional binding site (FunTFBS) (6):
Brast08G165800, Brast04G042300, Brast03G157400, Brast03G241700, Brast04G329200, Brast02G150100

Targets with a motif in a conserved element (35):
Brast01G103900, Brast01G148200, Brast01G185200, Brast01G238200, Brast01G351300, Brast01G355100, Brast02G251000, Brast02G306100, Brast02G325900, Brast03G201400, Brast03G292500, Brast03G292600, Brast04G007100, Brast04G089200, Brast04G101200, Brast04G101300, Brast04G101700, Brast04G176500, Brast04G181300, Brast04G217000, Brast04G244300, Brast04G268700, Brast05G134200, Brast05G214900, Brast05G285500,
Brast06G115000, Brast06G207200, Brast06G207300, Brast07G026400, Brast07G066000, Brast07G187300, Brast08G074300, Brast08G116200, Brast08G243200, Brast10G185400
